Organism: Phytophthora rubi. Proteins placed by automatic annotation (unreviewed entries).

Sub-pathway: L-leucine from 3-methyl-2-oxobutanoate
Step 3 of 4: 3-isopropylmalate dehydrogenase (EC 1.1.1.85). Genes: PR003_g21179 (A0A6A3LAX5)
  (2R,3S)-3-isopropylmalate + NAD(+) = 4-methyl-2-oxopentanoate + CO2 + NADH [RHEA:32271]

Not placed at a step:
Other members. Genes: PR003_g9436 (A0A6A3MT40)

Pathway: L-leucine biosynthesis (amino-acid biosynthesis) in Phytophthora rubi.
